Organism: Drosophila melanogaster

Receptors in cell-cell communication lists:
- C4st: listed by FlyPhoneDB2; other; low rank; prediction
- CG10738: listed by FlyPhoneDB2; other; low rank; prediction
- CG15760: listed by FlyPhoneDB2; other; low rank; prediction
- Lamp1: listed by FlyPhoneDB2; other; low rank; prediction
- Nepl8: listed by FlyPhoneDB2; other; low rank; prediction
- Sdc (Syndecan): listed by FlyPhoneDB2; other; low rank; prediction
- Stim (Stromal interaction molecule homolog): listed by FlyPhoneDB2; other; low rank; prediction
- Tapdelta: listed by FlyPhoneDB2; other; low rank; prediction
- beta4GalT7 (Beta-1,4-galactosyltransferase 7): listed by FlyPhoneDB2; other; low rank; prediction

Ligand: Obp56d
Protein name: General odorant-binding protein 56d